Protein modification > lipidation > Cys-linked prenylation > type-I protein prenyltransferase heterodimer > subunit beta
Medicago truncatula, MapMan bin assignment (PLAZA 5.0)

Identifier: 18.3.2.1.2
Parent bin: Protein modification > lipidation > Cys-linked prenylation > type-I protein prenyltransferase heterodimer

Genes assigned to this bin (2):
- Medtr6g007165
- Medtr7g024540
